Organism: Phaseolus vulgaris. PlantSEED functional roles with their genes and reactions; genes were assigned by protein similarity to curated Arabidopsis enzymes.

Fructose-bisphosphate aldolase class I (EC 4.1.2.13)
  genes: Phvul.011G039100.1, Phvul.007G033800.1, Phvul.008G282000.1, Phvul.007G222900.1, Phvul.008G189200.1
  beta-D-Fructose 1,6-bisphosphate <=> Glycerone-phosphate + Glyceraldehyde3-phosphate
  Sedoheptulose 1,7-bisphosphate <=> Glycerone-phosphate + D-Erythrose4-phosphate
Triosephosphate isomerase (EC 5.3.1.1)
  genes: Phvul.001G181000.1, Phvul.005G144100.1
  Glyceraldehyde3-phosphate <=> Glycerone-phosphate
Sedoheptulose-1,7-bisphosphatase (EC 3.1.3.37)
  genes: Phvul.001G240200.1
  H2O + Sedoheptulose 1,7-bisphosphate => Phosphate + Sedoheptulose7-phosphate
Transketolase (EC 2.2.1.1)
  genes: Phvul.003G037400.1, Phvul.007G006600.1
  Glyceraldehyde3-phosphate + beta-D-Fructose 6-phosphate <=> D-Xylulose5-phosphate + D-Erythrose4-phosphate
  Glyceraldehyde3-phosphate + Sedoheptulose7-phosphate <=> ribose-5-phosphate + D-Xylulose5-phosphate
Ribose 5-phosphate isomerase A (EC 5.3.1.6)
  genes: Phvul.002G234600.1, Phvul.007G036500.1, Phvul.006G100600.1
  ribose-5-phosphate <=> D-Ribulose5-phosphate
Phosphoribulokinase (EC 2.7.1.19)
  genes: Phvul.002G133100.1
  ATP + D-Ribulose5-phosphate <=> ADP + H+ + D-Ribulose 1,5-bisphosphate
Protein CP12, regulation of Calvin cycle via association/dissociation of PRK/CP12/GAPDH complex
  genes: Phvul.007G214200.1, Phvul.001G212900.1
  NADP + Phosphate + Glyceraldehyde3-phosphate <=> NADPH + H+ + 1,3-Bisphospho-D-glycerate
  ATP + D-Ribulose5-phosphate <=> ADP + H+ + D-Ribulose 1,5-bisphosphate
Ribulose bisphosphate carboxylase large chain (EC 4.1.1.39)
  genes: Phvul.011G089000.1, Phvul.004G151000.1, Phvul.005G061100.1, Phvul.003G029300.1, Phvul.009G144500.1, Phvul.011G145300.1
  O2 + D-Ribulose 1,5-bisphosphate => 2 H+ + 3-Phosphoglycerate + 2-Phosphoglycolate
  H2O + CO2 + D-Ribulose 1,5-bisphosphate <=> 2 H+ + 2 3-Phosphoglycerate
Ribulose bisphosphate carboxylase small chain (EC 4.1.1.39)
  genes: Phvul.004G073400.1, Phvul.004G073500.1, Phvul.004G064800.1, Phvul.004G064900.1
  O2 + D-Ribulose 1,5-bisphosphate => 2 H+ + 3-Phosphoglycerate + 2-Phosphoglycolate
  H2O + CO2 + D-Ribulose 1,5-bisphosphate <=> 2 H+ + 2 3-Phosphoglycerate
Phosphoglycerate kinase (EC 2.7.2.3)
  genes: Phvul.005G050700.1, Phvul.005G050800.1
  ATP + 3-Phosphoglycerate <=> ADP + 1,3-Bisphospho-D-glycerate
NADPH-dependent glyceraldehyde-3-phosphate dehydrogenase (EC 1.2.1.13)
  genes: Phvul.001G098100.1, Phvul.009G006600.1
  NADP + Phosphate + Glyceraldehyde3-phosphate <=> NADPH + H+ + 1,3-Bisphospho-D-glycerate
Fructose-1,6-bisphosphatase, type I (EC 3.1.3.11)
  genes: Phvul.004G095800.1, Phvul.004G128900.1, Phvul.007G079500.1, Phvul.008G112000.1, Phvul.002G213400.1
  H2O + beta-D-Fructose 1,6-bisphosphate <=> Phosphate + beta-D-Fructose 6-phosphate
Ribulose-phosphate 3-epimerase (EC 5.1.3.1)
  genes: Phvul.001G095400.1, Phvul.003G188800.1
  D-Ribulose5-phosphate <=> D-Xylulose5-phosphate

PlantSEED subsystem: Calvin-Benson-Bassham cycle.
Class: Central Carbon
MetaCyc pathways covered: Calvin-Benson-Bassham cycle